Map6
Organism: Rattus norvegicus (translated from human by orthology)
Evidence: text mining, prediction, high-throughput screens or automatic expansion of pathway diagrams; not curated as such by hand
Identifier: F1LQZ9

Text-mined or predicted regulation:
Transcription factors without a cited paper, each regulates transcription of Map6: A0A8I5ZMQ8, E2f4, Egr1, Fos, Foxa1, Gata2, Hnf4a, Prdm14, Zfp263 [PAZAR, DoRothEA confidence D]; Mbd2 [ReMap, DoRothEA confidence D]